Pathway: Pinene, camphor and geraniol degradation - Exiguobacterium antarcticum
KEGG pathway ean00907
Organism: Exiguobacterium antarcticum (Prokaryotes > Bacteria > Bacilli > Exiguobacterium)
Derived from the reference map by orthology, which does not show that the pathway is active here.
Class: Metabolism > Metabolism of terpenoids and polyketides

Reactions:
7-Methyl-3-oxo-6-octenoyl-CoA => 5-Methylhex-4-enoyl-CoA. 7-Methyl-3-oxo-6-octenoyl-CoA + CoA <=> 5-Methylhex-4-enoyl-CoA + Acetyl-CoA (R08091, EC 2.3.1.16). Catalysed by acetyl-CoA acyltransferase: Eab7_2197.
5-Methyl-3-oxo-4-hexenoyl-CoA => 3-Methylcrotonyl-CoA. 5-Methyl-3-oxo-4-hexenoyl-CoA + CoA <=> 3-Methylcrotonyl-CoA + Acetyl-CoA (R08095, EC 2.3.1.16). Catalysed by acetyl-CoA acyltransferase: Eab7_2197.
